A KEGG organism pathway
Organism: Plasmodium berghei (Eukaryotes > Protists > Alveolates > Apicomplexans)
Genes are placed on KEGG's reference pathway by orthology. The organism may not use every step.

Interactions and regulation (reference wiring, genes placed by orthology):
* PBANKA_0621700 activates PBANKA_0826200.
* PBANKA_1114900 activates 1-Phosphatidyl-D-myo-inositol by phosphorylation.
* PBANKA_1333200 indirectly activates PBANKA_0504100.
* PBANKA_1333200 activates PBANKA_0415700.
* PBANKA_0415700 activates PBANKA_0504100.

Genes:
* PBANKA_0621700 (55148790): type 2A phosphatase-associated protein 42, putative [K17606]
* PBANKA_0826200 (55149334): protein phosphatase-beta, putative [K04382; EC 3.1.3.16]
* PBANKA_1114900 (55150512): phosphatidylinositol 3-kinase, putative [K00914; EC 2.7.1.137]
* PBANKA_1333200 (55151678): autophagy-related protein 12, putative [K08336]
* PBANKA_0415700 (55148274): autophagy-related protein 3, putative [K08343]
* PBANKA_0504100 (55148345): autophagy-related protein 8 [K08341]

Compounds on the reference map, across all species:
Phosphatidylethanolamine; 1-Phosphatidyl-D-myo-inositol; 1-Phosphatidyl-1D-myo-inositol 3-phosphate

Name of this pathway: Autophagy - other - Plasmodium berghei
KEGG pathway pbe04136
Class: Cellular Processes > Transport and catabolism

Autophagy is a degradative pathway for the removal of cytoplasmic materials in eukaryotic cells, and is characterized by the formation of a double-membrane structure called the autophagosome, either in a housekeeping capacity or during stress and senescence. The process of autophagy could be divided into several stages: induction, vesicle nucleation, elongation and closure, and fusion and digestion. Most essential autophagic machineries are conserved throughout eukaryotes (see map04140 for animals and map04138 for fungi). This map is for other eukaryotes including plants and protists, where autophagy related genes (ATGs) play similar roles in the life cycle. However, autophagy has been relatively less studied in lower eukaryotes.
